tRNA modification in Candidatus Eisenbacteria bacterium

Genome GCA_020349905.1 (Other_Bacteria); 25 of 67 orthologous groups present.

- DusA, tRNA-dihydrouridine synthase (COG0042; EC 1.3.1.91): JSW03_11445 (UCF79909.1, 331 aa)
- MiaA, tRNA A37 N6-isopentenylltransferase MiaA (COG0324; EC 2.5.1.75): JSW03_03045 (UCF79248.1, 322 aa)
- MiaB, tRNA A37 methylthiotransferase MiaB (COG0621; EC 2.8.4.3): JSW03_08220 (UCF78085.1, 433 aa), JSW03_08225 (UCF78086.1, 431 aa), JSW03_11220 (UCF78628.1, 464 aa)
- TsaB, tRNA A37 threonylcarbamoyladenosine modification protein TsaB (COG1214): JSW03_05250 (UCF79648.1, 243 aa)
- TsaC, tRNA A37 threonylcarbamoyladenosine synthetase subunit TsaC/SUA5/YrdC (COG0009; EC 2.7.7.87): JSW03_06000 (UCF77668.1, 211 aa)
- TsaD, tRNA A37 threonylcarbamoyltransferase TsaD (COG0533; EC 2.3.1.234): JSW03_10535 (UCF78501.1, 339 aa)
- TsaE, tRNA A37 threonylcarbamoyladenosine biosynthesis protein TsaE (COG0802): JSW03_05245 (UCF79647.1, 155 aa)
- TrmD, tRNA G37 N-methylase TrmD (COG0336; EC 2.1.1.228): JSW03_07635 (UCF77977.1, 268 aa)
- MnmA, tRNA U34 2-thiouridine synthase MnmA/TrmU, contains the PP-loop ATPase domain (COG0482; EC 2.8.1.13): JSW03_08105 (UCF79866.1, 354 aa), JSW03_08280 (UCF78097.1, 333 aa)
- MnmE, tRNA U34 5-carboxymethylaminomethyl modifying GTPase MnmE/TrmE (COG0486): JSW03_10055 (UCF78423.1, 248 aa)
- PcnB, tRNA nucleotidyltransferase/poly(A) polymerase (COG0617; EC 2.7.7.72): JSW03_05670 (UCF79728.1, 471 aa)
- QueA, S-adenosylmethionine:tRNA-ribosyltransferase-isomerase (queuine synthetase) (COG0809; EC 2.4.99.17): JSW03_07575 (UCF77965.1, 82 aa)
- QueG, Epoxyqueuosine reductase QueG (queuosine biosynthesis) (COG1600; EC 1.17.99.6): JSW03_02190 (UCF79087.1, 314 aa), JSW03_06925 (UCF77840.1, 453 aa), JSW03_10625 (UCF78518.1, 231 aa)
- TadA, tRNA(Arg) A34 adenosine deaminase TadA (COG0590; EC 3.5.4.33): JSW03_08080 (UCF79865.1, 169 aa)
- RluF, tRNA(Tyr)-35 pseudouridylate synthase RluF (COG1187): JSW03_08255 (UCF78092.1, 253 aa)
- Tgt, Queuine/archaeosine tRNA-ribosyltransferase (COG0343; EC 2.4.2.29): JSW03_07580 (UCF77966.1, 378 aa)
- TilS, tRNA(Ile)-lysidine synthase TilS/MesJ or tRNA-C32 2-thiocytidine synthase TtcA (COG0037; EC 6.3.4.19;EC 2.8.1.-): JSW03_10645 (UCF78520.1, 479 aa)
- Trm4, tRNA-C34 or C48 C5-methylase Trm4/Trm9 (COG0144; EC:2.1.1.229;EC 2.1.1.-): JSW03_07600 (UCF77970.1, 455 aa)
- TrmFO, Folate-dependent tRNA-U54 methylase TrmFO/GidA (COG1206; EC 2.1.1.74): JSW03_00465 (UCF78787.1, 438 aa)
- CmoM, tRNA-U34 5-carboxymethoxyuridine methylase CmoM (COG2227; EC:2.1.1.-): JSW03_01935 (UCF79044.1, 251 aa), JSW03_06380 (UCF77736.1, 241 aa), JSW03_10450 (UCF78485.1, 344 aa)
- TapT, tRNA-U47 aminocarboxypropyltransferase TapT (COG1187; EC:2.5.1.25): JSW03_08255 (UCF78092.1, 253 aa)
- TrmR, tRNA 5-hydroxyU34 O-methylase TrmR/YrrM (COG4122; EC 2.1.1.-): JSW03_04095 (UCF79430.1, 213 aa)
- TruA, tRNA-U38,U39,U40 pseudouridine synthase TruA (COG0101; EC 5.4.99.12): JSW03_01725 (UCF79008.1, 187 aa), JSW03_01730 (UCF79009.1, 45 aa)
- TruB, tRNA-U55 pseudouridine synthase TruB (COG0130; EC 5.4.99.25): JSW03_00795 (UCF78848.1, 317 aa)
- Tyw1, Wyosine [tRNA(Phe)-imidazoG37] synthetase (COG0731; EC 4.1.3.44): JSW03_05645 (UCF79723.1, 255 aa)
Not found in this genome: MiaE (COG4445), TcdA (COG1179), Bud32 (COG3642), Pcc1 (COG2892), Trm11 (COG1041), TrmB (COG0220), MnmC (COG4121), MnmG (COG0445), QueC (COG0603), QueD (COG0720), QueE (COG0602), QueFC (COG0780), CCA1 (COG1746), Cgi121 (COG1617), Gcd14 (COG2519), Pus10 (COG1258), SEN2 (COG1676), SelU (COG2603), SpoU (COG0566), Tan1 (COG1818), Thg1 (COG4021), TiaS (COG1571), TmcA (COG1444), TmcAL (COG1323), Trl1 (COG5324), Trm5 (COG2520), Trm7 (COG0293), TrmA (COG2265), TrmJ (COG0565), Dcm (COG0270), CmoB (COG0500), TrmK (COG2384), TrmL (COG0219), TrmN6 (COG4123), TrmO (COG1720), TrmY (COG1901), Trm1 (COG1867), Trm10 (COG2419), Trm14 (COG0116), TruD (COG0585), Tyw3 (COG1590),  (COG2117)
